A KEGG organism pathway
Organism: Dietzia sp. JS16-p6b (Prokaryotes > Bacteria > Actinomycetota > Dietzia)
The steps and any description are KEGG's general ones. This genome's genes are matched to them by orthology.

## Reaction sequence 1
Step 1: IMP => Xanthosine 5'-phosphate. IMP + NAD+ + H2O <=> Xanthosine 5'-phosphate + NADH + H+ (R01130, EC 1.1.1.205). Catalysed by IMP dehydrogenase: CT688_04155, CT688_04160.
Step 2: Xanthosine 5'-phosphate => GMP. ATP + Xanthosine 5'-phosphate + Ammonia <=> AMP + Diphosphate + GMP (R01230, EC 6.3.5.2). Catalysed by GMP synthase (glutamine-hydrolysing): CT688_04170. Alternatively: ATP + Xanthosine 5'-phosphate + L-Glutamine + H2O <=> AMP + Diphosphate + GMP + L-Glutamate (R01231, EC 6.3.5.2). Catalysed by GMP synthase (glutamine-hydrolysing): CT688_04170.
Step 3: GMP <=> GDP. ATP + GMP <=> ADP + GDP (R00332, EC 2.7.4.8). Catalysed by guanylate kinase: CT688_08380.
Step 4: GDP <=> GTP. ATP + GDP <=> ADP + GTP (R00330, EC 2.7.4.6). Catalysed by nucleoside-diphosphate kinase: CT688_05555.

## Reaction sequence 2
Step 1: IMP => N6-(1,2-Dicarboxyethyl)-AMP. GTP + IMP + L-Aspartate <=> GDP + Orthophosphate + N6-(1,2-Dicarboxyethyl)-AMP (R01135, EC 6.3.4.4). Catalysed by adenylosuccinate synthase: CT688_14245.
Step 2: N6-(1,2-Dicarboxyethyl)-AMP => AMP. N6-(1,2-Dicarboxyethyl)-AMP <=> Fumarate + AMP (R01083, EC 4.3.2.2). Catalysed by adenylosuccinate lyase: CT688_03560.
Step 3: AMP <=> ADP. ATP + AMP <=> 2 ADP (R00127, EC 2.7.4.3). Catalysed by adenylate kinase: CT688_11795.
Step 4: ADP <=> ATP. ATP + NDP <=> ADP + Nucleoside triphosphate (R00331, EC 2.7.4.6). Catalysed by nucleoside-diphosphate kinase: CT688_05555.

## Reaction sequence 3
Step 1: ADP => dADP. dADP + Thioredoxin disulfide + H2O <=> Thioredoxin + ADP (R02017, EC 1.17.4.1). Catalysed by ribonucleoside-diphosphate reductase alpha chain: CT688_04945; ribonucleoside-diphosphate reductase beta chain: nrdF (CT688_04950).
Step 2: dADP <=> dATP. ATP + dADP <=> ADP + dATP (R01137, EC 2.7.4.6). Catalysed by nucleoside-diphosphate kinase: CT688_05555.
Step 3: New starting compound: GDP => dGDP. dGDP + Thioredoxin disulfide + H2O <=> GDP + Thioredoxin (R02019, EC 1.17.4.1). Catalysed by ribonucleoside-diphosphate reductase alpha chain: CT688_04945; ribonucleoside-diphosphate reductase beta chain: nrdF.
Step 4: dGDP <=> dGTP. ATP + dGDP <=> ADP + dGTP (R01857, EC 2.7.4.6). Catalysed by nucleoside-diphosphate kinase: CT688_05555.
Step 5: New starting compound: CDP => dCDP. dCDP + Thioredoxin disulfide + H2O <=> Thioredoxin + CDP (R02024, EC 1.17.4.1). Catalysed by ribonucleoside-diphosphate reductase alpha chain: CT688_04945; ribonucleoside-diphosphate reductase beta chain: nrdF.
Step 6: dCDP => dCTP. ATP + dCDP <=> ADP + dCTP (R02326, EC 2.7.4.6). Catalysed by nucleoside-diphosphate kinase: CT688_05555.
Step 7: New starting compound: UDP => dUDP. dUDP + Thioredoxin disulfide + H2O <=> Thioredoxin + UDP (R02018, EC 1.17.4.1). Catalysed by ribonucleoside-diphosphate reductase alpha chain: CT688_04945; ribonucleoside-diphosphate reductase beta chain: nrdF.
Step 8: dUDP => dUTP. ATP + dUDP <=> ADP + dUTP (R02331, EC 2.7.4.6). Catalysed by nucleoside-diphosphate kinase: CT688_05555.

## Reaction sequence 4 (genes listed for only part of it)
Step 1: 5-Phospho-alpha-D-ribose 1-diphosphate + L-Glutamine => 5-Phosphoribosylamine. 5-Phosphoribosylamine + Diphosphate + L-Glutamate <=> L-Glutamine + 5-Phospho-alpha-D-ribose 1-diphosphate + H2O (R01072, EC 2.4.2.14). Catalysed by amidophosphoribosyltransferase: CT688_03660.
Step 2: 5-Phosphoribosylamine => 5'-Phosphoribosylglycinamide. Reaction R04144. No gene is listed for this step.
Step 3: 5'-Phosphoribosylglycinamide => 5'-Phosphoribosyl-N-formylglycinamide. 10-Formyltetrahydrofolate + 5'-Phosphoribosylglycinamide <=> Tetrahydrofolate + 5'-Phosphoribosyl-N-formylglycinamide (R04325, EC 2.1.2.2). Catalysed by phosphoribosylglycinamide formyltransferase 1: CT688_11445. Alternatively: Formate + ATP + 5'-Phosphoribosylglycinamide <=> ADP + Orthophosphate + 5'-Phosphoribosyl-N-formylglycinamide (R06974, EC 6.3.1.21). Catalysed by phosphoribosylglycinamide formyltransferase 2: CT688_14215.
Step 4: 5'-Phosphoribosyl-N-formylglycinamide => 2-(Formamido)-N1-(5'-phosphoribosyl)acetamidine. ATP + 5'-Phosphoribosyl-N-formylglycinamide + L-Glutamine + H2O <=> ADP + Orthophosphate + 2-(Formamido)-N1-(5'-phosphoribosyl)acetamidine + L-Glutamate (R04463, EC 6.3.5.3). Catalysed by phosphoribosylformylglycinamidine synthase subunit PurS: CT688_03615; phosphoribosylformylglycinamidine synthase subunit PurQ / glutaminase: CT688_03620; phosphoribosylformylglycinamidine synthase subunit PurL: CT688_03635.
Step 5: 2-(Formamido)-N1-(5'-phosphoribosyl)acetamidine => Aminoimidazole ribotide. ATP + 2-(Formamido)-N1-(5'-phosphoribosyl)acetamidine <=> ADP + Orthophosphate + Aminoimidazole ribotide (R04208, EC 6.3.3.1). Catalysed by phosphoribosylformylglycinamidine cyclo-ligase: CT688_03665.
Step 6: Aminoimidazole ribotide => 5-Carboxyamino-1-(5-phospho-D-ribosyl)imidazole. ATP + Aminoimidazole ribotide + HCO3- <=> ADP + Orthophosphate + 5-Carboxyamino-1-(5-phospho-D-ribosyl)imidazole (R07404, EC 6.3.4.18). Catalysed by 5-(carboxyamino)imidazole ribonucleotide synthase: CT688_04500.
Step 7: 5-Carboxyamino-1-(5-phospho-D-ribosyl)imidazole <=> 1-(5-Phospho-D-ribosyl)-5-amino-4-imidazolecarboxylate (R07405, EC 5.4.99.18). Catalysed by 5-(carboxyamino)imidazole ribonucleotide mutase: purE (CT688_04505).
Step 8: 1-(5-Phospho-D-ribosyl)-5-amino-4-imidazolecarboxylate <=> 1-(5'-Phosphoribosyl)-5-amino-4-(N-succinocarboxamide)-imidazole. ATP + 1-(5-Phospho-D-ribosyl)-5-amino-4-imidazolecarboxylate + L-Aspartate <=> ADP + Orthophosphate + 1-(5'-Phosphoribosyl)-5-amino-4-(N-succinocarboxamide)-imidazole (R04591, EC 6.3.2.6). Catalysed by phosphoribosylaminoimidazole-succinocarboxamide synthase: CT688_03585.
Step 9: 1-(5'-Phosphoribosyl)-5-amino-4-(N-succinocarboxamide)-imidazole <=> 1-(5'-Phosphoribosyl)-5-amino-4-imidazolecarboxamide. 1-(5'-Phosphoribosyl)-5-amino-4-(N-succinocarboxamide)-imidazole <=> Fumarate + 1-(5'-Phosphoribosyl)-5-amino-4-imidazolecarboxamide (R04559, EC 4.3.2.2). Catalysed by adenylosuccinate lyase: CT688_03560.
Step 10: 1-(5'-Phosphoribosyl)-5-amino-4-imidazolecarboxamide => 1-(5'-Phosphoribosyl)-5-formamido-4-imidazolecarboxamide. 10-Formyltetrahydrofolate + 1-(5'-Phosphoribosyl)-5-amino-4-imidazolecarboxamide <=> Tetrahydrofolate + 1-(5'-Phosphoribosyl)-5-formamido-4-imidazolecarboxamide (R04560, EC 2.1.2.3). Catalysed by phosphoribosylaminoimidazolecarboxamide formyltransferase / IMP cyclohydrolase: purH (CT688_11440).
Step 11: 1-(5'-Phosphoribosyl)-5-formamido-4-imidazolecarboxamide <=> IMP. IMP + H2O <=> 1-(5'-Phosphoribosyl)-5-formamido-4-imidazolecarboxamide (R01127, EC 3.5.4.10). Catalysed by phosphoribosylaminoimidazolecarboxamide formyltransferase / IMP cyclohydrolase: purH.

## Reaction sequence 5 (genes listed for only part of it)
Step 1: Xanthine => Urate. Reaction R02103 or R02107. No gene is listed for this step.
Step 2: Urate => 5-Hydroxyisourate. Urate + NADH + H+ + Oxygen <=> 5-Hydroxyisourate + NAD+ + H2O (R09514, EC 1.14.13.113). Catalysed by FAD-dependent urate hydroxylase: CT688_12825.
Step 3: 5-Hydroxyisourate => 5-Hydroxy-2-oxo-4-ureido-2,5-dihydro-1H-imidazole-5-carboxylate. 5-Hydroxyisourate + H2O <=> 5-Hydroxy-2-oxo-4-ureido-2,5-dihydro-1H-imidazole-5-carboxylate (R06601, EC 3.5.2.17). Catalysed by 5-hydroxyisourate hydrolase: uraH (CT688_12750).
Step 4: 5-Hydroxy-2-oxo-4-ureido-2,5-dihydro-1H-imidazole-5-carboxylate => (S)-Allantoin. 5-Hydroxy-2-oxo-4-ureido-2,5-dihydro-1H-imidazole-5-carboxylate <=> (S)-Allantoin + CO2 (R06604, EC 4.1.1.97). Catalysed by 2-oxo-4-hydroxy-4-carboxy-5-ureidoimidazoline decarboxylase: CT688_12745.
Step 5: (S)-Allantoin <=> Allantoate. (S)-Allantoin + H2O <=> Allantoate (R02425, EC 3.5.2.5). Catalysed by allantoinase: allB (CT688_12835), CT688_01230.
Step 6: Allantoate <=> Urea. Allantoate + H2O <=> (S)-Ureidoglycolate + Urea (R02422, EC 3.5.3.4). Catalysed by allantoicase: alc (CT688_12830).

## Reaction sequence 6 (genes listed for only part of it)
Step 1: AMP => IMP. Reaction R00181. No gene is listed for this step.
Step 2: IMP => Inosine. IMP + H2O <=> Inosine + Orthophosphate (R01126, EC 3.1.3.5). Catalysed by 5'-nucleotidase: CT688_01625; 5'/3'-nucleotidase: CT688_16245.
Step 3: From the substrate of step 1: AMP => Adenosine. AMP + H2O <=> Adenosine + Orthophosphate (R00183, EC 3.1.3.5). Catalysed by 5'-nucleotidase: CT688_01625; 5'/3'-nucleotidase: CT688_16245.
Step 4: Adenosine => Inosine. Adenosine + H2O <=> Inosine + Ammonia (R01560, EC 3.5.4.4). Catalysed by adenosine deaminase: add (CT688_00565); purine-nucleoside/S-methyl-5'-thioadenosine phosphorylase / adenosine deaminase: CT688_06485.
Step 5: Inosine <=> Hypoxanthine. Inosine + Orthophosphate <=> Hypoxanthine + alpha-D-Ribose 1-phosphate (R01863, EC 2.4.2.1). Catalysed by purine-nucleoside phosphorylase: CT688_04430; purine-nucleoside/S-methyl-5'-thioadenosine phosphorylase / adenosine deaminase: CT688_06485.
Step 6: Hypoxanthine => Xanthine. Reaction R01768 or R01769. No gene is listed for this step.
Step 7: Xanthine => Urate. Reaction R02103 or R02107. No gene is listed for this step.

## Reaction sequence 7 (genes listed for only part of it)
Step 1: GMP => Guanosine. GMP + H2O <=> Guanosine + Orthophosphate (R01227, EC 3.1.3.5). Catalysed by 5'-nucleotidase: CT688_01625; 5'/3'-nucleotidase: CT688_16245.
Step 2: Guanosine <=> Guanine. Guanosine + Orthophosphate <=> Guanine + alpha-D-Ribose 1-phosphate (R02147, EC 2.4.2.1). Catalysed by purine-nucleoside phosphorylase: CT688_04430; purine-nucleoside/S-methyl-5'-thioadenosine phosphorylase / adenosine deaminase: CT688_06485.
Step 3: Guanine => Xanthine. Reaction R01676. No gene is listed for this step.
Step 4: Xanthine => Urate. Reaction R02103 or R02107. No gene is listed for this step.

## Further reactions
  D-Ribose 5-phosphate => 5-Phospho-alpha-D-ribose 1-diphosphate. ATP + D-Ribose 5-phosphate <=> AMP + 5-Phospho-alpha-D-ribose 1-diphosphate (R01049, EC 2.7.6.1). Catalysed by ribose-phosphate pyrophosphokinase: CT688_11075.
  1-(5'-Phosphoribosyl)-5-amino-4-imidazolecarboxamide <=> 5-Amino-4-imidazolecarboxyamide. 1-(5'-Phosphoribosyl)-5-amino-4-imidazolecarboxamide + Diphosphate <=> 5-Amino-4-imidazolecarboxyamide + 5-Phospho-alpha-D-ribose 1-diphosphate (R04378, EC 2.4.2.7). Catalysed by adenine phosphoribosyltransferase: CT688_08520.
  Hypoxanthine => IMP. IMP + Diphosphate <=> Hypoxanthine + 5-Phospho-alpha-D-ribose 1-diphosphate (R01132, EC 2.4.2.8). Catalysed by hypoxanthine phosphoribosyltransferase: hpt (CT688_02740).
  Adenine <=> Deoxyadenosine. Deoxyadenosine + Orthophosphate <=> Adenine + 2-Deoxy-D-ribose 1-phosphate (R02557, EC 2.4.2.1). Catalysed by purine-nucleoside phosphorylase: CT688_04430.
  dAMP <=> dADP. ATP + dAMP <=> ADP + dADP (R01547, EC 2.7.4.3). Catalysed by adenylate kinase: CT688_11795.
  dAMP <=> Deoxyadenosine. dAMP + H2O <=> Deoxyadenosine + Orthophosphate (R02088, EC 3.1.3.5). Catalysed by 5'-nucleotidase: CT688_01625; 5'/3'-nucleotidase: CT688_16245.
  Deoxyadenosine => Deoxyinosine. Deoxyadenosine + H2O <=> Deoxyinosine + Ammonia (R02556, EC 3.5.4.4). Catalysed by adenosine deaminase: add.
  Deoxyinosine <=> Hypoxanthine. Deoxyinosine + Orthophosphate <=> Hypoxanthine + 2-Deoxy-D-ribose 1-phosphate (R02748, EC 2.4.2.1). Catalysed by purine-nucleoside phosphorylase: CT688_04430.
  AMP <=> Adenine. AMP + Diphosphate <=> Adenine + 5-Phospho-alpha-D-ribose 1-diphosphate (R00190, EC 2.4.2.7). Catalysed by adenine phosphoribosyltransferase: CT688_08520.
  Inosine => Hypoxanthine. Inosine + H2O <=> Hypoxanthine + D-Ribose (R01770, EC 3.2.2.1). Catalysed by purine nucleosidase: CT688_08005.
  Adenosine <=> AMP. ATP + Adenosine <=> ADP + AMP (R00185, EC 2.7.1.20). Catalysed by adenosine kinase: CT688_06255.
  Adenosine => Adenine. Adenosine + H2O <=> Adenine + D-Ribose (R01245, EC 3.2.2.1). Catalysed by purine nucleosidase: CT688_08005.
  Adenosine <=> Adenine. Adenosine + Orthophosphate <=> Adenine + alpha-D-Ribose 1-phosphate (R01561, EC 2.4.2.1). Catalysed by purine-nucleoside phosphorylase: CT688_04430; purine-nucleoside/S-methyl-5'-thioadenosine phosphorylase / adenosine deaminase: CT688_06485.
  Xanthine => Xanthosine 5'-phosphate. Xanthosine 5'-phosphate + Diphosphate <=> Xanthine + 5-Phospho-alpha-D-ribose 1-diphosphate (R02142, EC 2.4.2.8). Catalysed by hypoxanthine phosphoribosyltransferase: hpt.
  Xanthosine 5'-phosphate => Xanthosine. Xanthosine 5'-phosphate + H2O <=> Xanthosine + Orthophosphate (R02719, EC 3.1.3.5). Catalysed by 5'-nucleotidase: CT688_01625; 5'/3'-nucleotidase: CT688_16245.
  Xanthosine => Xanthine. Xanthosine + H2O <=> Xanthine + D-Ribose (R02143, EC 3.2.2.1). Catalysed by purine nucleosidase: CT688_08005.
  Xanthosine <=> Xanthine. Xanthosine + Orthophosphate <=> Xanthine + alpha-D-Ribose 1-phosphate (R02297, EC 2.4.2.1). Catalysed by purine-nucleoside phosphorylase: CT688_04430.
  Urea => HCO3- + Ammonia. Urea + 2 H2O <=> HCO3- + 2 Ammonia (R13420, EC 3.5.1.5). Catalysed by urease subunit gamma: CT688_12740.
  ADP => P1,P4-Bis(5'-adenosyl)tetraphosphate. ADP + ATP <=> Orthophosphate + P1,P4-Bis(5'-adenosyl)tetraphosphate (R00126, EC 2.7.7.53). Catalysed by ATP adenylyltransferase: CT688_08595.
  ATP => 3',5'-Cyclic AMP. ATP <=> 3',5'-Cyclic AMP + Diphosphate (R00089, EC 4.6.1.1). Catalysed by adenylate cyclase: CT688_02590.
  Guanosine => Guanine. Guanosine + H2O <=> Guanine + D-Ribose (R01677, EC 3.2.2.1). Catalysed by purine nucleosidase: CT688_08005.
  Guanine => GMP. GMP + Diphosphate <=> Guanine + 5-Phospho-alpha-D-ribose 1-diphosphate (R01229, EC 2.4.2.8). Catalysed by hypoxanthine phosphoribosyltransferase: hpt.
  dGTP => dGMP. dGTP + H2O <=> dGMP + Diphosphate (R01855, EC 3.6.1.-). Catalysed by XTP/dITP diphosphohydrolase: CT688_05045.
  dGMP <=> Deoxyguanosine. dGMP + H2O <=> Deoxyguanosine + Orthophosphate (R01968, EC 3.1.3.5). Catalysed by 5'-nucleotidase: CT688_01625; 5'/3'-nucleotidase: CT688_16245.
  dGMP <=> dGDP. ATP + dGMP <=> ADP + dGDP (R02090, EC 2.7.4.8). Catalysed by guanylate kinase: CT688_08380.
  N6-Succino-2-amino-2'-deoxyadenylate => dZMP. N6-Succino-2-amino-2'-deoxyadenylate <=> dZMP + Fumarate (R12851, EC 4.3.2.2). Catalysed by adenylosuccinate lyase: CT688_03560.
  dZMP => dZDP. dZMP + ATP <=> dZDP + ADP (R12852, EC 2.7.4.8). Catalysed by guanylate kinase: CT688_08380.
  dZDP => dZTP. dZDP + ATP <=> dZTP + ADP (R12853, EC 2.7.4.6). Catalysed by nucleoside-diphosphate kinase: CT688_05555.
  Deoxyguanosine <=> Guanine. Deoxyguanosine + Orthophosphate <=> Guanine + 2-Deoxy-D-ribose 1-phosphate (R01969, EC 2.4.2.1). Catalysed by purine-nucleoside phosphorylase: CT688_04430.
  dGTP => Deoxyguanosine. dGTP + H2O <=> Deoxyguanosine + Triphosphate (R01856, EC 3.1.5.1). Catalysed by dGTPase: CT688_05840.
  GTP => Guanosine 3'-diphosphate 5'-triphosphate. ATP + GTP <=> AMP + Guanosine 3'-diphosphate 5'-triphosphate (R00429, EC 2.7.6.5). Catalysed by GTP diphosphokinase / guanosine-3',5'-bis(diphosphate) 3'-diphosphatase: CT688_08515.
  Guanosine 3'-diphosphate 5'-triphosphate <=> Guanosine 3',5'-bis(diphosphate). Guanosine 3'-diphosphate 5'-triphosphate + H2O <=> Guanosine 3',5'-bis(diphosphate) + Orthophosphate (R03409, EC 3.6.1.11, 3.6.1.40). Catalysed by exopolyphosphatase / guanosine-5'-triphosphate,3'-diphosphate pyrophosphatase: CT688_13675, CT688_10835.
  Guanosine 3',5'-bis(diphosphate) <=> GDP. Guanosine 3',5'-bis(diphosphate) + H2O <=> GDP + Diphosphate (R00336, EC 3.1.7.2). Catalysed by GTP diphosphokinase / guanosine-3',5'-bis(diphosphate) 3'-diphosphatase: CT688_08515.
  GTP => 3',5'-Cyclic GMP. GTP <=> 3',5'-Cyclic GMP + Diphosphate (R00434, EC 4.6.1.1). Catalysed by adenylate cyclase: CT688_02590.
  IDP <=> ITP. ATP + IDP <=> ADP + ITP (R00722, EC 2.7.4.6). Catalysed by nucleoside-diphosphate kinase: CT688_05555.
  ITP => IMP. ITP + H2O <=> IMP + Diphosphate (R00720, EC 3.6.1.66). Catalysed by XTP/dITP diphosphohydrolase: CT688_05045.
  XTP => Xanthosine 5'-phosphate. XTP + H2O <=> Xanthosine 5'-phosphate + Diphosphate (R02720, EC 3.6.1.66). Catalysed by XTP/dITP diphosphohydrolase: CT688_05045.
  dIDP <=> dITP. ATP + dIDP <=> ADP + dITP (R03530, EC 2.7.4.6). Catalysed by nucleoside-diphosphate kinase: CT688_05555.
  dITP => 2'-Deoxyinosine 5'-phosphate. dITP + H2O <=> 2'-Deoxyinosine 5'-phosphate + Diphosphate (R03531, EC 3.6.1.66). Catalysed by XTP/dITP diphosphohydrolase: CT688_05045.
  3'-AMP => Adenosine. 3'-AMP + H2O <=> Adenosine + Orthophosphate (R01562, EC 3.1.3.6). Catalysed by 5'/3'-nucleotidase: CT688_16245.
  Guanosine 3'-phosphate => Guanosine. Guanosine 3'-phosphate + H2O <=> Guanosine + Orthophosphate (R02148, EC 3.1.3.6). Catalysed by 5'/3'-nucleotidase: CT688_16245.
  Sulfate => Adenylyl sulfate. ATP + Sulfate <=> Diphosphate + Adenylyl sulfate (R00529, EC 2.7.7.4). Catalysed by bifunctional enzyme CysN/CysC: CT688_12570; sulfate adenylyltransferase subunit 2: CT688_12575.
  Adenylyl sulfate => 3'-Phosphoadenylyl sulfate. ATP + Adenylyl sulfate <=> ADP + 3'-Phosphoadenylyl sulfate (R00509, EC 2.7.1.25). Catalysed by bifunctional enzyme CysN/CysC: CT688_12570.
  Adenylyl sulfate => P1,P4-Bis(5'-adenosyl)tetraphosphate. Adenylyl sulfate + ATP <=> Sulfate + P1,P4-Bis(5'-adenosyl)tetraphosphate (R01618, EC 2.7.7.53). Catalysed by ATP adenylyltransferase: CT688_08595.

The pathway described above: Purine metabolism - Dietzia sp. JS16-p6b
KEGG pathway diz00230
Class: Metabolism > Nucleotide metabolism

## Modules complete in this genome
  Adenine ribonucleotide biosynthesis, IMP => ADP,ATP (M00049)
  Guanine ribonucleotide biosynthesis, IMP => GDP,GTP (M00050)
  Deoxyribonucleotide biosynthesis, ADP/GDP/CDP/UDP => dATP/dGTP/dCTP/dUTP (M00053)
  PRPP biosynthesis, ribose-5P => PRPP (M00005)
